# Bacterial secretion system - Pukyongia salina
KEGG pathway aue03070
Organism: Pukyongia salina (Prokaryotes > Bacteria > Bacteroidota > Pukyongia)
The steps and any description are KEGG's general ones. This genome's genes are matched to them by orthology.
Only part of this genome's gene assignments is listed here.
Class: Environmental Information Processing > Membrane transport

[Genes]
- secA (C5O00_09555): preprotein translocase subunit SecA [K03070; EC 7.4.2.8]
- secE (C5O00_01435): preprotein translocase subunit SecE [K03073]
- secG (C5O00_07875): preprotein translocase subunit SecG [K03075]
- tatC (C5O00_09835): sec-independent protein translocase protein TatC [K03118]
- yajC (C5O00_09925): preprotein translocase subunit YajC [K03210]
- C5O00_01950: protein translocase subunit SecDF [K12257]
